CMP-3-deoxy-D-manno-octulosonate biosynthesis in Xenorhabdus stockiae

Class: Nucleotide-sugar biosynthesis. Proteins placed by automatic annotation (unreviewed entries).

Sub-pathway: CMP-3-deoxy-D-manno-octulosonate from 3-deoxy-D-manno-octulosonate and CTP
Step 1 of 1: 3-deoxy-manno-octulosonate cytidylyltransferase (EC 2.7.7.38). Genes: kdsB (Xsto_00537, A0A2D0KVA5)
  3-deoxy-alpha-D-manno-oct-2-ulosonate + CTP = CMP-3-deoxy-beta-D-manno-octulosonate + diphosphate [RHEA:23448]
